β-alanine biosynthesis II

Organism: Manihot esculenta
Source: CassavaCyc enzyme list, placed on PMN pathways by enzyme name (computationally predicted pathway/genome database)

Reaction steps:
1. coenzyme A + propanoate + ATP => propanoyl-CoA + diphosphate + AMP (EC 6.2.1.17; PROPIONATE--COA-LIGASE-RXN)
   enzyme: propanoate:CoA ligase (AMP-forming), encoded by Manes.01G022750
2. propanoyl-CoA + an oxidized electron-transfer flavoprotein + H+ => acryloyl-CoA + a reduced electron-transfer flavoprotein (EC 1.3.8.1; PROPCOASYN-RXN)
   no enzyme is linked to this step in the database
3. acryloyl-CoA + H2O <=> 3-hydroxypropanoyl-CoA (EC 4.2.1.116; RXN-6383)
   no enzyme is linked to this step in the database
4. 3-hydroxypropanoyl-CoA + H2O => H+ + 3-hydroxypropanoate + coenzyme A (EC 3.1.2.4; RXN-6384)
   no enzyme is linked to this step in the database
5. 3-hydroxypropanoate + NAD+ => 3-oxopropanoate + NADH + H+ (EC 1.1.1.59; 3-HYDROXYPROPIONATE-DEHYDROGENASE-RXN)
   no enzyme is linked to this step in the database
6. 3-oxopropanoate + L-alanine => β-alanine + pyruvate (EC 2.6.1.18; 2.6.1.18-RXN)
   no enzyme is linked to this step in the database

Genes (1): Manes.01G022750

Identifier: PWY-3941
Synonyms: β-alanine biosynthesis from proprionate
Pathway class: β Alanine Biosynthesis
Evidence in the reference record: curator inference

Summary (from the reference record of this pathway):
General information: The existence of a biosynthetic pathway from propionate leading to the formation of β-alanine has been shown to exist in bacteria and plants [PMID 13905315]. In several plants, the synthesis of β-alanine from propionate has been shown by radiotracer ([14C]-propionate) experiments [PMID 13905315]. The exact intermediate steps of the biosynthesis are uncertain and almost no enzyme information is available for this pathway at the time of this review.
